Kluyveromyces_lactis (Yeast-Species-GEMs, models): Aminoacyl-tRNA biosynthesis
Organism: Kluyveromyces lactis
36 reactions and 37 genes.

1. alanyl-tRNA synthetase (r_0157), EC 6.1.1.7
   ATP + L-alanine + tRNA(Ala) → Ala-tRNA(Ala) + AMP + diphosphate  (cytoplasm)
   Genes: ALA1 [Q6CLJ9_KLULA]

2. amidase (r_0199), EC 6.3.5.7
   4-guanidinobutanamide + H2O → 4-guanidinobutanoic acid + ammonium  (cytoplasm)
   Genes: HER2 [Q6CXA9_KLULA]

3. arginyl-tRNA synthetase (r_0209), EC 6.1.1.19
   ATP + L-arginine + tRNA(Arg) → AMP + Arg-tRNA(Arg) + diphosphate  (cytoplasm)
   Genes: YDR341C

4. arginyl-tRNA synthetase (r_0210), EC 6.1.1.19
   ATP + L-arginine + tRNA(Arg) → AMP + Arg-tRNA(Arg) + diphosphate  (mitochondrion)
   Genes: KLLA0_A07040g [Q6CXM7_KLULA]

5. Asparaginyl-tRNA synthetase (r_0212), EC 6.1.1.22
   ATP + L-asparagine + tRNA(Asn) → AMP + Asn-tRNA(Asn) + diphosphate  (cytoplasm)
   Genes: DED81 [Q6CXG8_KLULA]

6. asparaginyl-tRNA synthetase, miotchondrial (r_0213), EC 6.1.1.22
   ATP + L-asparagine + tRNA(Asn) → AMP + Asn-tRNA(Asn) + diphosphate  (mitochondrion)
   Genes: SLM5 [Q6CX40_KLULA]

7. Aspartyl-tRNA synthetase (r_0220), EC 6.1.1.12
   ATP + L-aspartate + tRNA(Asp) → AMP + Asp-tRNA(Asp) + diphosphate  (cytoplasm)
   Genes: DPS1 [Q6CS53_KLULA]

8. Aspartyl-tRNA synthetase (r_0221), EC 6.1.1.12
   ATP + L-aspartate + tRNA(Asp) → AMP + Asp-tRNA(Asp) + diphosphate  (mitochondrion)
   Genes: MSD1 [Q6CLY6_KLULA]

9. cysteinyl-tRNA synthetase (r_0313), EC 6.1.1.16
   ATP + L-cysteine + tRNA(Cys) → AMP + Cys-tRNA(Cys) + diphosphate  (cytoplasm)
   Genes: YNL247W [Q6CUQ7_KLULA]

10. glutaminyl-tRNA synthetase (r_0478), EC 6.1.1.18
   ATP + L-glutamine + tRNA(Gln) → AMP + diphosphate + Gln-tRNA(Gln)  (cytoplasm)
   Genes: GLN4 [Q6CJ91_KLULA]

11. glutamyl-tRNA synthetase (r_0479), EC 6.1.1.17
   ATP + L-glutamate + tRNA(Glu) → AMP + diphosphate + Glu-tRNA(Glu)  (cytoplasm)
   Genes: GUS1 [Q6CYG1_KLULA]

12. glutamyl-tRNA synthetase (r_0480), EC 6.1.1.17
   ATP + L-glutamate + tRNA(Glu) → AMP + diphosphate + Glu-tRNA(Glu)  (mitochondrion)
   Genes: MSE1 [Q6CKU8_KLULA]

13. glycyl-tRNA synthetase (r_0512), EC 6.1.1.14
   ATP + L-glycine + tRNA(Gly) → AMP + diphosphate + Gly-tRNA(Gly)  (cytoplasm)
   Genes: GRS1 [Q6CVW3_KLULA] or GRS2 [YPR081C]

14. histidyl-tRNA synthetase (r_0539), EC 6.1.1.21
   ATP + L-histidine + tRNA(His) → AMP + diphosphate + His-tRNA(His)  (cytoplasm)
   Genes: HTS1 [Q6CPA4_KLULA]

15. histidyl-tRNA synthetase (r_0540), EC 6.1.1.21
   ATP + L-histidine + tRNA(His) → AMP + diphosphate + His-tRNA(His)  (mitochondrion)
   Genes: HTS1 [Q6CPA4_KLULA]

16. isoleucyl-tRNA synthetase (r_0665), EC 6.1.1.5
   ATP + L-isoleucine + tRNA(Ile) → AMP + diphosphate + Ile-tRNA(Ile)  (cytoplasm)
   Genes: ILS1 [Q6CMG0_KLULA]

17. isoleucyl-tRNA synthetase (r_0666), EC 6.1.1.5
   ATP + L-isoleucine + tRNA(Ile) → AMP + diphosphate + Ile-tRNA(Ile)  (mitochondrion)
   Genes: ISM1 [Q6CR49_KLULA]

18. leucyl-tRNA synthetase (r_0701), EC 6.1.1.4
   ATP + L-leucine + tRNA(Leu) → AMP + diphosphate + Leu-tRNA(Leu)  (cytoplasm)
   Genes: CDC60 [Q6CRV5_KLULA]

19. leucyl-tRNA synthetase (r_0702), EC 6.1.1.4
   ATP + L-leucine + tRNA(Leu) → AMP + diphosphate + Leu-tRNA(Leu)  (mitochondrion)
   Genes: NAM2 [Q6CPF4_KLULA]

20. lysyl-tRNA synthetase (r_0711), EC 6.1.1.6
   ATP + L-lysine + tRNA(Lys) → AMP + diphosphate + Lys-tRNA(Lys)  (cytoplasm)
   Genes: KRS1 [Q6CJI5_KLULA]

21. lysyl-tRNA synthetase (r_0712), EC 6.1.1.6
   ATP + L-lysine + tRNA(Lys) → AMP + diphosphate + Lys-tRNA(Lys)  (mitochondrion)
   Genes: MSK1 [Q6CL92_KLULA]

22. methionyl-tRNA synthetase (r_0729), EC 6.1.1.10
   ATP + L-methionine + tRNA(Met) → AMP + diphosphate + Met-tRNA(Met)  (cytoplasm)
   Genes: MES1 [Q6CXB8_KLULA]

23. methionyl-tRNA synthetase (r_0730), EC 6.1.1.10
   ATP + L-methionine + tRNA(Met) → AMP + diphosphate + Met-tRNA(Met)  (mitochondrion)
   Genes: MSM1 [Q6CJY6_KLULA]

24. methionyl-tRNA formyltransferase (r_0728), EC 2.1.2.9
   10-formyl-THF + Met-tRNA(Met) → fMet-tRNA(fMet) + H+ + THF  (mitochondrion)
   Genes: FMT1 [Q6CNR1_KLULA]

25. phenylalanyl-tRNA synthetase (r_0852), EC 6.1.1.20
   ATP + L-phenylalanine + tRNA(Phe) → AMP + diphosphate + Phe-tRNA(Phe)  (cytoplasm)
   Genes: FRS2 [Q6CIN4_KLULA] and FRS1 [Q6CS00_KLULA]

26. phenylalanyl-tRNA synthetase (r_0853), EC 6.1.1.20
   ATP + L-phenylalanine + tRNA(Phe) → AMP + diphosphate + Phe-tRNA(Phe)  (mitochondrion)
   Genes: MSF1 [YPR047W]

27. prolyl-tRNA synthetase (r_0941), EC 6.1.1.15
   ATP + L-proline + tRNA(Pro) → AMP + diphosphate + H+ + Pro-tRNA(Pro)  (cytoplasm)
   Genes: KLLA0_A08448g [Q6CXG6_KLULA]

28. seryl-tRNA synthetase (r_0995), EC 6.1.1.11
   ATP + L-serine + tRNA(Ser) → AMP + diphosphate + Ser-tRNA(Ser)  (cytoplasm)
   Genes: SES1 [Q6CX75_KLULA] or DIA4 [Q6CPP1_KLULA]

29. threonyl-tRNA synthetase (r_1042), EC 6.1.1.3
   ATP + L-threonine + tRNA(Thr) → AMP + diphosphate + Thr-tRNA(Thr)  (cytoplasm)
   Genes: THS1 [Q6CL41_KLULA]

30. threonyl-tRNA synthetase (r_1043), EC 6.1.1.3
   ATP + L-threonine + tRNA(Thr) → AMP + diphosphate + Thr-tRNA(Thr)  (mitochondrion)
   Genes: MST1 [Q6CS98_KLULA]

31. tryptophanyl-tRNA synthetase (r_1057), EC 6.1.1.2
   ATP + L-tryptophan + tRNA(Trp) → AMP + diphosphate + Trp-tRNA(Trp)  (cytoplasm)
   Genes: WRS1 [Q6CW15_KLULA]

32. tryptophanyl-tRNA synthetase (r_1058), EC 6.1.1.2
   ATP + L-tryptophan + tRNA(Trp) → AMP + diphosphate + Trp-tRNA(Trp)  (mitochondrion)
   Genes: MSW1 [Q6CMA1_KLULA]

33. tyrosyl-tRNA synthetase (r_1066), EC 6.1.1.1
   ATP + L-tyrosine + tRNA(Tyr) → AMP + diphosphate + Tyr-tRNA(Tyr)  (cytoplasm)
   Genes: TYS1 [Q6CJW8_KLULA]

34. tyrosyl-tRNA synthetase (r_1067), EC 6.1.1.1
   ATP + L-tyrosine + tRNA(Tyr) → AMP + diphosphate + Tyr-tRNA(Tyr)  (mitochondrion)
   Genes: MSY1 [Q6CLZ5_KLULA]

35. valyl-tRNA synthetase (r_1089), EC 6.1.1.9
   ATP + L-valine + tRNA(Val) → AMP + diphosphate + Val-tRNA(Val)  (cytoplasm)
   Genes: VAS1 [Q6CQR5_KLULA]

36. valyl-tRNA synthetase (r_1090), EC 6.1.1.9
   ATP + L-valine + tRNA(Val) → AMP + diphosphate + Val-tRNA(Val)  (mitochondrion)
   Genes: VAS1 [Q6CQR5_KLULA]